Pentose and glucuronate interconversion in Pseudomonas bijieensis

Class: Carbohydrate metabolism. Proteins placed by automatic annotation (unreviewed entries).

Member: mannonate dehydratase (EC 4.2.1.8). Genes: uxuA (GN234_00780, A0A6N1C5F4), GN234_00760 (A0A6N1C8J7)
  D-mannonate = 2-dehydro-3-deoxy-D-gluconate + H2O [RHEA:20097]
